Selenocysteinyl-tRNA(Sec) biosynthesis in Aspergillus sergii

Class: Aminoacyl-tRNA biosynthesis. Proteins placed by automatic annotation (unreviewed entries).

Other members. Genes: BDV39DRAFT_187386 (A0A5N6WIK4), BDV39DRAFT_217463 (A0A5N6WSM4)
